# NOD-like receptor signaling pathway - Cygnus atratus (black swan)
KEGG pathway cata04621
Organism: Cygnus atratus (black swan) (Eukaryotes > Animals > Birds > Anseriformes)
Projected from a reference pathway through KEGG orthologs, so not all of it need apply to this organism.
Class: Organismal Systems > Immune system

Interactions and regulation (reference wiring, genes placed by orthology)
* Key: -> activation, -| inhibition, => induced expression, =| repressed expression, --- binding, -+- dissociation, ..> indirect effect, -/- lost interaction, ... state change.
* SUGT1 -> NOD1
* NOD1 -> ATG16L1; RIPK2/118246392 [RIPK2]
* ATG16L1 --- ATG5; ATG12
* ATG16L1 -> GABARAPL1 group (GABARAPL1, GABARAPL2, MAP1LC3A, MAP1LC3C, MAP1LC3B, 118261075 [MAP1LC])
* ATG12 -> GABARAPL1 group
* ATG5 --- ATG12
* ATG5 -> GABARAPL1 group
* RIPK2/118246392 [RIPK2] -> TAB1/TAB2/TAB3; TRAF3
* TRAF3 -> IKBKE
* IKBKE --- TBK1; TANK
* IKBKE -> IRF7 (phosphorylation)
* IRF7 -> 118253811 [IFNA] group (118253811 [IFNA], 118257698 [IFNB], 118257699 [IFNB], 118257700 [IFNB], 118257701 [IFNB], 118257702 [IFNB], 118257703 [IFNB], 118257704 [IFNB], 126913675 [IFNB], 126913676 [IFNB])
* TAB1/TAB2/TAB3 --- MAP3K7
* MAP3K7 -> CHUK/IKBKB; MAPK1; MAPK8/MAPK10/MAPK9; MAPK11 group (MAPK11, MAPK12, MAPK13, MAPK14) (phosphorylation)
* CHUK/IKBKB phosphorylates NFKBIA/NFKBIB
* NFKBIA/NFKBIB -+- NFKB1
* NFKB1 -> 118261248 [IL1B]; IL18; IL6; 118254222 [CCL5]
* MAPK1 -> JUN (phosphorylation)
* JUN -> 118261248 [IL1B]; IL18; IL6; 118254222 [CCL5]
* MAPK11 group -> JUN (phosphorylation)
* MAPK8/MAPK10/MAPK9 -> JUN (phosphorylation)
* XIAP -> RIPK2/118246392 [RIPK2] (ubiquitination)
* BIRC2 -> RIPK2/118246392 [RIPK2] (ubiquitination)
* CARD9 -> RIPK2/118246392 [RIPK2]
* TRAF2/TRAF5/TRAF6 -> RIPK2/118246392 [RIPK2]
* TNFAIP3 -> RIPK2/118246392 [RIPK2]
* MAVS -> TRAF3
* ATP -> P2RX7
* Calcium cation -> CASR/GPRC6A
* CASR/GPRC6A -> PLCB2/PLCB1/PLCB4
* PLCB2/PLCB1/PLCB4 -> D-myo-Inositol 1,4,5-trisphosphate
* D-myo-Inositol 1,4,5-trisphosphate -> ITPR1/ITPR2/ITPR3
* ITPR1/ITPR2/ITPR3 -> Calcium cation
* RNASEL -> DHX33
* DHX33 --- MAVS
* MAVS --- MFN1/MFN2
* CASP8/118243190 [CASP8] -> 118254061 [CASP1]
* CASP8/118243190 [CASP8] --- FADD
* TLR4 -> TICAM1; MYD88
* TICAM1 -> IRF7
* MYD88 -> IRAK4
* IRAK4 --- TRAF6
* 118253811 [IFNA] group -> IFNAR1/IFNAR2
* IFNAR1/IFNAR2 -> JAK1
* JAK1 -> STAT1/STAT2
* NAMPT -> CYBB
* CYBB --- 118257851 [CYBA]
* L-Homocysteine -> CYBB
* RIPK1 -> DNM1L
* TXNIP --- TXN2/118257027 [TXN]
* SUGT1 --- HSP90AA1/HSP90AB1
* NFKBIA/NFKBIB -> NFKB1 (dissociation)
* 118254061 [CASP1] -> 118261248 [IL1B]; IL18
* 118244680 [NLRP12] -| NFKB1
* RHOA -> PKN2
* STING1 -> TBK1
* TBK1 -> IRF7; NFKB1
* NFKB1 -> 118253811 [IFNA] group

Genes
* RNASEL (118243274): ribonuclease L [K01165]
* CTSB (118256532): cathepsin B isoform X1 [K01363; EC 3.4.22.1]
* 118254061: caspase-1-like isoform X1 [K01370; EC 3.4.22.36]
* BCL2 (118250974): apoptosis regulator Bcl-2 [K02161]
* FADD (118250793): FAS-associated death domain protein isoform X1 [K02373]
* NFKB1 (118244650): nuclear factor NF-kappa-B p105 subunit isoform X1 [K02580]
* NFKBIB (118261456): LOW QUALITY PROTEIN: NF-kappa-B inhibitor beta [K02581]
* RIPK1 (118251009): LOW QUALITY PROTEIN: receptor-interacting serine/threonine-protein kinase 1 [K02861; EC 2.7.11.1]
* TRAF2 (118260735): TNF receptor-associated factor 2 isoform X1 [K03173; EC 2.3.2.27]
* TRAF3 (118250240): TNF receptor-associated factor 3 [K03174]
* TRAF6 (118250786): TNF receptor-associated factor 6 [K03175; EC 2.3.2.27]
* PANX1 (118245985): pannexin-1 isoform X1 [K03443]
* NAMPT (118249429): nicotinamide phosphoribosyltransferase [K03462; EC 2.4.2.12]
* TXN2 (118250701): thioredoxin [K03671]
* 118257027: thioredoxin [K03671]
* HSP90AA1 (118250314): heat shock protein HSP 90-alpha [K04079]
* HSP90AB1 (118252736): heat shock protein HSP 90-beta [K04079]
* MAPK1 (118252877): mitogen-activated protein kinase 1 [K04371; EC 2.7.11.24]
* CASP8 (118243184): caspase-8 [K04398; EC 3.4.22.61]
* 118243190: caspase-8-like [K04398; EC 3.4.22.61]
* TAB1 (118250627): TGF-beta-activated kinase 1 and MAP3K7-binding protein 1 [K04403]
* TAB2 (118244069): TGF-beta-activated kinase 1 and MAP3K7-binding protein 2 isoform X1 [K04404]
* MAP3K7 (118254314): mitogen-activated protein kinase kinase kinase 7 isoform X1 [K04427; EC 2.7.11.25]
* MAPK8 (118243928): mitogen-activated protein kinase 8 isoform X1 [K04440; EC 2.7.11.24]
* MAPK10 (118248962): mitogen-activated protein kinase 10 isoform X1 [K04440; EC 2.7.11.24]
* MAPK9 (118254865): mitogen-activated protein kinase 9 isoform X1 [K04440; EC 2.7.11.24]
* MAPK11 (118254235): mitogen-activated protein kinase 11 isoform X1 [K04441; EC 2.7.11.24]
* MAPK12 (118254236): mitogen-activated protein kinase 12 isoform X1 [K04441; EC 2.7.11.24]
* MAPK13 (118255378): mitogen-activated protein kinase 13 [K04441; EC 2.7.11.24]
* MAPK14 (118255379): mitogen-activated protein kinase 14 isoform X1 [K04441; EC 2.7.11.24]
* JUN (118243795): transcription factor Jun [K04448]
* CHUK (118247527): inhibitor of nuclear factor kappa-B kinase subunit alpha [K04467; EC 2.7.11.10]
* RHOA (118261154): transforming protein RhoA [K04513]
* 118261248: interleukin 1 beta [K04519]
* BCL2L1 (118258338): bcl-2-like protein 1 [K04570]
* CASR (118259814): extracellular calcium-sensing receptor isoform X2 [K04612]
* GPRC6A (118243991): G-protein coupled receptor family C group 6 member A [K04622]
* XIAP (118245486): E3 ubiquitin-protein ligase XIAP [K04725; EC 2.3.2.27]
* MYD88 (118251776): myeloid differentiation primary response protein MyD88 [K04729]
* IRAK4 (118246720): interleukin-1 receptor-associated kinase 4 [K04733; EC 2.7.11.1]
* NFKBIA (118244752): NF-kappa-B inhibitor alpha [K04734]
* ITPR1 (118248096): inositol 1,4,5-trisphosphate receptor type 1 isoform X1 [K04958]
* ITPR2 (118245143): inositol 1,4,5-triphosphate receptor type 2 [K04959]
* ITPR3 (118259507): inositol 1,4,5-trisphosphate receptor type 3 [K04960]
* 118255061: transient receptor potential cation channel subfamily V member 2 [K04971]
* TRPM2 (118247222): transient receptor potential cation channel subfamily M member 2 [K04977; EC 3.6.1.13]
* TRPM7 (118251976): transient receptor potential cation channel subfamily M member 7 isoform X1 [K04982; EC 2.7.11.1]
* IFNAR1 (118247660): interferon alpha/beta receptor 1 isoform X1 [K05130]
* IFNAR2 (118247624): interferon alpha/beta receptor 2 isoform X2 [K05131]
* P2RX7 (118257200): P2X purinoceptor 7 [K05220]
* IL6 (118255869): interleukin-6 [K05405]
* TBK1 (118246666): serine/threonine-protein kinase TBK1 [K05410; EC 2.7.11.10]
* 118253811: interferon kappa-like [K05414]
* 118257698: interferon-like [K05415]
* 118257699: LOW QUALITY PROTEIN: interferon [K05415]
* 118257700: interferon [K05415]
* 118257701: LOW QUALITY PROTEIN: interferon [K05415]
* 118257702: interferon [K05415]
* 118257703: interferon [K05415]
* 118257704: interferon-like [K05415]
* 126913675: interferon [K05415]
* 126913676: interferon [K05415]
* IL18 (118252395): interleukin 18 [K05482]
* TICAM1 (118258726): TIR domain-containing adapter molecule 1 [K05842]
* PLCB2 (118244676): 1-phosphatidylinositol 4,5-bisphosphate phosphodiesterase beta-2 [K05858; EC 3.1.4.11]
* PLCB1 (118251119): 1-phosphatidylinositol 4,5-bisphosphate phosphodiesterase beta-1 isoform X1 [K05858; EC 3.1.4.11]
* PLCB4 (118251121): 1-phosphatidylinositol 4,5-bisphosphate phosphodiesterase beta-4 isoform X2 [K05858; EC 3.1.4.11]
* VDAC1 (118254955): voltage-dependent anion-selective channel protein 1 [K05862]
* MFN2 (118253247): mitofusin 2 [K06030; EC 3.6.5.-]
* PRKCD (118248261): protein kinase C delta type isoform X1 [K06068; EC 2.7.11.13]
* YWHAE (118254053): 14-3-3 protein epsilon [K06630]
* IKBKB (118256066): inhibitor of nuclear factor kappa-B kinase subunit beta isoform X1 [K07209; EC 2.7.11.10]
* IKBKE (118255445): inhibitor of nuclear factor kappa-B kinase subunit epsilon isoform X2 [K07211; EC 2.7.11.10]
* 118257851: cytochrome b-245, alpha polypeptide [K08009]
* ATG12 (118259476): ubiquitin-like protein ATG12 [K08336]
* ATG5 (118257152): autophagy-related protein 5 [K08339]
* GABARAPL1 (118247569): gamma-aminobutyric acid receptor-associated protein-like 1 isoform X1 [K08341]
* GABARAPL2 (118257901): gamma-aminobutyric acid receptor-associated protein-like 2 [K08341]
* NOD1 (118249595): nucleotide-binding oligomerization domain-containing protein 1 [K08727]
* 118246392: receptor-interacting serine/threonine-protein kinase 2-like [K08846; EC 2.7.11.1]
* RIPK2 (118247865): receptor-interacting serine/threonine-protein kinase 2 [K08846; EC 2.7.11.1]
* IRF7 (118250835): interferon regulatory factor 7 [K09447]
* TRAF5 (118253382): TNF receptor-associated factor 5 isoform X1 [K09849]
* TLR4 (118252184): toll-like receptor 4 [K10160]
* MAP1LC3A (118248878): microtubule-associated proteins 1A/1B light chain 3A [K10435]
* MAP1LC3C (118255874): microtubule-associated proteins 1A/1B light chain 3C [K10435]
* MAP1LC3B (118257822): microtubule-associated proteins 1A/1B light chain 3B [K10435]
* 118261075: microtubule-associated proteins 1A/1B light chain 3C-like [K10435]
* JAK1 (118256994): tyrosine-protein kinase JAK1 [K11217; EC 2.7.10.2]
* STAT1 (118261546): signal transducer and activator of transcription 1-alpha/beta isoform X1 [K11220]
* STAT2 (118260153): signal transducer and activator of transcription 2 [K11221]
* TNFAIP3 (118243941): tumor necrosis factor alpha-induced protein 3 isoform X1 [K11859; EC 3.4.19.12]
* BRCC3 (118245508): lys-63-specific deubiquitinase BRCC36 isoform X1 [K11864; EC 3.4.19.-]
* 118254222: C-C motif chemokine 5 [K12499]
* MAVS (118248489): mitochondrial antiviral-signaling protein [K12648]
* TANK (118260074): TRAF family member-associated NF-kappa-B activator [K12650]
* STING1 (118254441): stimulator of interferon genes protein [K12654]
* TAB3 (118245805): TAK1-binding protein 3 [K12793]
* CARD9 (118252109): caspase recruitment domain-containing protein 9 [K12794]
* SUGT1 (118251377): suppressor of G2 allele of SKP1 [K12795]
* ERBIN (118251402): erbb2-interacting protein [K12796]
* PSTPIP1 (118251622): proline-serine-threonine phosphatase interacting protein 1 [K12804]
* VDAC2 (118253391): voltage-dependent anion-selective channel protein 2 isoform X1 [K15040]
* VDAC3 (118256067): voltage-dependent anion-selective channel protein 3 isoform X1 [K15041]
* BIRC2 (118245864): baculoviral IAP repeat-containing protein 2 [K16060]
* DNM1L (118250049): dynamin-1-like protein isoform X1 [K17065; EC 3.6.5.5]
* DHX33 (118254148): ATP-dependent RNA helicase DHX33 [K17820; EC 5.6.2.6]
* ATG16L1 (118246998): autophagy-related protein 16-1 [K17890]
* MCU (118251623): calcium uniporter protein, mitochondrial isoform X1 [K20858]
* 118244680: NACHT, LRR and PYD domains-containing protein 12 [K20865]
* NEK7 (118243497): serine/threonine-protein kinase Nek7 [K20876; EC 2.7.11.34]
* ANTXRL (118243604): anthrax toxin receptor [K20909]
* ANTXR2 (118249013): anthrax toxin receptor [K20909]
* ANTXR1 (118259359): anthrax toxin receptor [K20909]
* TXNIP (118261583): thioredoxin-interacting protein [K20910]
* TP53BP1 (118259405): tumor suppressor p53-binding protein 1 [K20915]
* 118256529: LOW QUALITY PROTEIN: antimicrobial peptide THP2-like [K21100]
* MFN1 (118253183): mitofusin 1 [K21356; EC 3.6.5.-]
* CYBB (118245830): cytochrome b-245 heavy chain [K21421; EC 1.-.-.-]
* PKN2 (118243321): serine/threonine-protein kinase N2 isoform X1 [K23691; EC 2.7.11.13]
